EMBL GEMs Pseudodesulfovibrio indicus J2: Nitrogen metabolism
Organism: Pseudodesulfovibrio indicus J2
7 reactions and 4 genes.
The model file names no subsystems; reactions are grouped by the subsystem or pathway that their identifiers have in BiGG, VMH, KEGG or MetaCyc, so a group may be only a fragment of its pathway.

- Agmatine + H2O => H+ + Ammonium + N-Carbamoylputrescine in the cytosol. Agmatine deaminase (EC 3.5.3.12), no gene assigned.
- 2 H+ + 2 H2O + N-Carbamoylputrescine => Bicarbonate + Ammonium + Putrescine in the cytosol. N-carbamoylputrescine amidohydrolase, no gene assigned.
- CO2 + H2O <=> Carbonic acid in the cytosol. Carboxylic acid dissociation, encoded by WP_066806668.1.
- Ubiquinol-8 [cytosol] + Nitrate [periplasm] => Ubiquinone-8 [cytosol] + H2O [periplasm] + Nitrite [periplasm]. Nitrate reductase (Ubiquinol-8), no gene assigned.
- 3 Ubiquinol-8 [cytosol] + 2 H+ [periplasm] + Nitrite [periplasm] => 3 Ubiquinone-8 [cytosol] + 2 H2O [periplasm] + Ammonium [periplasm]. Nitrite Reductase (Ubiquinole-8, periplasm), no gene assigned.
- 2 H+ + 2 Nitric oxide + 2 Rubredoxin reduced => H2O + Nitrous oxide + 2 Rubredoxin oxidized in the cytosol. Nitric oxide reductase (rubredoxin), encoded by WP_066801243.1 and WP_066802645.1.
- H+ + Nitrous oxide + NADH => H2O + NAD+ + Nitrogen in the cytosol. Nitrous oxide reductase (nadh) (EC 1.7.99.6), encoded by WP_066800126.1.